A KEGG organism pathway
Organism: Brucella abortus 2308 (Prokaryotes > Bacteria > Alphaproteobacteria > Brucella)
Derived from the reference map by orthology, which does not show that the pathway is active here.

[Reactions]
* 4-Methylcatechol => 2-Hydroxy-5-methyl-cis,cis-muconic semialdehyde. 4-Methylcatechol + Oxygen <=> 2-Hydroxy-5-methyl-cis,cis-muconic semialdehyde (R05295, EC 1.13.11.2). Catalysed by catechol 2,3-dioxygenase: BAB1_0867.
* 2,3-Dihydroxytoluene => 2-Hydroxy-6-keto-2,4-heptadienoate. 2,3-Dihydroxytoluene + Oxygen <=> 2-Hydroxy-6-keto-2,4-heptadienoate (R04089, EC 1.13.11.2). Catalysed by catechol 2,3-dioxygenase: BAB1_0867.

This pathway is Xylene degradation - Brucella abortus 2308.
KEGG pathway bmf00622
Class: Metabolism > Xenobiotics biodegradation and metabolism
